Path2Models BMID000000140358: alpha-Linolenic acid metabolism
Organism: Xanthomonas campestris pv. vesicatoria (strain 85-10)
12 reactions and 13 genes.
The model assigns no subsystems; reactions are grouped by the KEGG pathway of their KEGG reaction, so a group may be only a fragment of its pathway. Arrows are two-way because the pipeline did not curate directions.

reaction | equation | compartment | EC | gene rule | PMID
R07899 | CoA + OPC4-3-ketoacyl-CoA <=> acetyl-CoA(4-) + jasmonoyl-CoA | intracellular | 2.3.1.16 | XCV2063 or MetaCyc_GJF8_386_MONOMER | -
R07902 | H2O + jasmonoyl-CoA <=> H(+) + CoA + (+)-7-iso-jasmonate | intracellular | 3.1.2.20, 3.2.1.- | MetaCyc_GJF8_1314_MONOMER or MetaCyc_GJF8_3002_MONOMER | -
R07895 | CoA + OPC6-3-ketoacyl-CoA <=> acetyl-CoA(4-) + OPC4-CoA | intracellular | 2.3.1.16 | XCV2063 or MetaCyc_GJF8_386_MONOMER | -
R07891 | CoA + OPC8-3-ketoacyl-CoA <=> acetyl-CoA(4-) + OPC6-CoA | intracellular | 2.3.1.16 | XCV2063 or MetaCyc_GJF8_386_MONOMER | -
R07859 | alpha-linolenate + 1-acylglycerophosphocholine <=> a 1,2-diacyl-sn-glycero-3-phosphocholine + H2O | intracellular | 3.1.1.4 | XCV1520 | -
R07860 | 2-acylglycerophosphocholine + alpha-linolenate <=> a 1,2-diacyl-sn-glycero-3-phosphocholine + H2O | intracellular | 3.1.1.32 | XCV1520 | -
R07893 | H2O + OPC6-trans-2-enoyl-CoA <=> OPC6-3-hydroxyacyl-CoA | intracellular | 4.2.1.17, 4.2.1.74 | MetaCyc_GJF8_1315_MONOMER or MetaCyc_GJF8_933_MONOMER or MetaCyc_GJF8_1405_MONOMER or MetaCyc_GJF8_1406_MONOMER or MetaCyc_GJF8_1955_MONOMER or MetaCyc_GJF8_1976_MONOMER | -
R07894 | H(+) + NADH(2-) + OPC6-3-ketoacyl-CoA <=> OPC6-3-hydroxyacyl-CoA + NAD(+) | intracellular | 1.1.1.211, 1.1.1.35 | MetaCyc_GJF8_1952_MONOMER or MetaCyc_GJF8_2121_MONOMER | -
R07898 | H(+) + NADH(2-) + OPC4-3-ketoacyl-CoA <=> OPC4-3-hydroxyacyl-CoA + NAD(+) | intracellular | 1.1.1.211, 1.1.1.35 | MetaCyc_GJF8_1952_MONOMER or MetaCyc_GJF8_2121_MONOMER | -
R07897 | H2O + OPC4-trans-2-enoyl-CoA <=> OPC4-3-hydroxyacyl-CoA | intracellular | 4.2.1.17, 4.2.1.74 | MetaCyc_GJF8_1315_MONOMER or MetaCyc_GJF8_933_MONOMER or MetaCyc_GJF8_1405_MONOMER or MetaCyc_GJF8_1406_MONOMER or MetaCyc_GJF8_1955_MONOMER or MetaCyc_GJF8_1976_MONOMER | -
R07890 | H(+) + NADH(2-) + OPC8-3-ketoacyl-CoA <=> OPC8-3-hydroxyacyl-CoA + NAD(+) | intracellular | 1.1.1.211, 1.1.1.35 | MetaCyc_GJF8_1952_MONOMER or MetaCyc_GJF8_2121_MONOMER | -
R07889 | H2O + OPC8-trans-2-enoyl-CoA <=> OPC8-3-hydroxyacyl-CoA | intracellular | 4.2.1.17, 4.2.1.74 | MetaCyc_GJF8_1315_MONOMER or MetaCyc_GJF8_933_MONOMER or MetaCyc_GJF8_1405_MONOMER or MetaCyc_GJF8_1406_MONOMER or MetaCyc_GJF8_1955_MONOMER or MetaCyc_GJF8_1976_MONOMER | -